L-threonine degradation via oxydo-reductase pathway in Sinorhizobium meliloti 1021

Class: Amino-acid degradation. Proteins placed by automatic annotation (unreviewed entries).

Sub-pathway: glycine from L-threonine
Step 2 of 2: glycine C-acetyltransferase (EC 2.3.1.29). Genes: bioF (SMc01565, Q92N99)
  glycine + acetyl-CoA = (2S)-2-amino-3-oxobutanoate + CoA [RHEA:20736]
